Gut microbiome atlas model msp_0460: Reactions with no subsystem (part 2 of 3)
Organism: unclassified Bacteroides (metagenomic species pangenome msp_0460)
470 reactions.

150. myristoyl-glycerol-3-phosphate O-acyltransferase (rxn10203), EC 2.3.1.15
   Glycerol-3-phosphate + Myristoyl-CoA -> CoA + 1-tetradecanoyl-sn-glycerol 3-phosphate  (cytosol)

151. myristoyl-1-acylglycerol-3-phosphate O-acyltransferase (rxn10212), EC 2.3.1.51
   Myristoyl-CoA + 1-tetradecanoyl-sn-glycerol 3-phosphate -> CoA + 1,2-ditetradecanoyl-sn-glycerol 3-phosphate  (cytosol)

152. isoheptadecanoyl-glycerol-3-phosphate O-acyltransferase (rxn10205), EC 2.3.1.15
   Glycerol-3-phosphate + fa11coa -> CoA + 1-isoheptadecanoyl-sn-glycerol 3-phosphate  (cytosol)

153. isoheptadecanoyl-1-acylglycerol-3-phosphate O-acyltransferase (rxn10214), EC 2.3.1.51
   fa11coa + 1-isoheptadecanoyl-sn-glycerol 3-phosphate -> CoA + 1,2-diisoheptadecanoyl-sn-glycerol 3-phosphate  (cytosol)

154. anteisoheptadecanoyl-glycerol-3-phosphate O-acyltransferase (rxn10206), EC 2.3.1.15
   Glycerol-3-phosphate + fa12coa -> CoA + 1-anteisoheptadecanoyl-sn-glycerol 3-phosphate  (cytosol)

155. anteisoheptadecanoyl-1-acylglycerol-3-phosphate O-acyltransferase (rxn10215), EC 2.3.1.51
   fa12coa + 1-anteisoheptadecanoyl-sn-glycerol 3-phosphate -> CoA + 1,2-dianteisoheptadecanoyl-sn-glycerol 3-phosphate  (cytosol)

156. isotetradecanoyl-glycerol-3-phosphate O-acyltransferase (rxn10207), EC 2.3.1.15
   Glycerol-3-phosphate + fa1coa -> CoA + 1-isotetradecanoyl-sn-glycerol 3-phosphate  (cytosol)

157. isotetradecanoyl-1-acylglycerol-3-phosphate O-acyltransferase (rxn10216), EC 2.3.1.51
   fa1coa + 1-isotetradecanoyl-sn-glycerol 3-phosphate -> CoA + 1,2-diisotetradecanoyl-sn-glycerol 3-phosphate  (cytosol)

158. isopentadecanoyl-glycerol-3-phosphate O-acyltransferase (rxn10208), EC 2.3.1.15
   Glycerol-3-phosphate + fa3coa -> CoA + 1-isopentadecanoyl-sn-glycerol 3-phosphate  (cytosol)

159. isopentadecanoyl-1-acylglycerol-3-phosphate O-acyltransferase (rxn10217), EC 2.3.1.51
   fa3coa + 1-isopentadecanoyl-sn-glycerol 3-phosphate -> CoA + 1,2-diisopentadecanoyl-sn-glycerol 3-phosphate  (cytosol)

160. anteisopentadecanoyl-glycerol-3-phosphate O-acyltransferase (rxn10209), EC 2.3.1.15
   Glycerol-3-phosphate + fa4coa -> CoA + 1-anteisopentadecanoyl-sn-glycerol 3-phosphate  (cytosol)

161. anteisopentadecanoyl-1-acylglycerol-3-phosphate O-acyltransferase (rxn10218), EC 2.3.1.51
   fa4coa + 1-anteisopentadecanoyl-sn-glycerol 3-phosphate -> CoA + 1,2-dianteisopentadecanoyl-sn-glycerol 3-phosphate  (cytosol)

162. isohexadecanoyl-glycerol-3-phosphate O-acyltransferase (rxn10210), EC 2.3.1.15
   Glycerol-3-phosphate + fa6coa -> CoA + 1-isohexadecanoyl-sn-glycerol 3-phosphate  (cytosol)

163. isohexadecanoyl-1-acylglycerol-3-phosphate O-acyltransferase (rxn10219), EC 2.3.1.51
   fa6coa + 1-isohexadecanoyl-sn-glycerol 3-phosphate -> CoA + 1,2-diisohexadecanoyl-sn-glycerol 3-phosphate  (cytosol)

164. fatty-acid-CoA ligase (octadecanoate transport via vectoral Co-A coupling) (rxn08454), EC 6.2.1.3
   ATP + CoA + H+ + ocdca -> PPi + AMP + strcoa  (cytosol)

165. stearoyl-1-acylglycerol-3-phosphate O-acyltransferase (rxn10213), EC 2.3.1.51
   strcoa + 1-octadecanoyl-sn-glycerol 3-phosphate -> CoA + 1,2-dioctadecanoyl-sn-glycerol 3-phosphate  (cytosol)

166. fatty-acid-CoA ligase (hexadecenoate transport via vectoral Co-A coupling) (rxn08453), EC 6.2.1.3
   ATP + CoA + H+ + hexadecenoate -> PPi + AMP + Hexadecenoyl-CoA  (cytosol)

167. hexadecenoyl-coa cis-trans isomerization (rxn08706), EC 5.3.3.8
   Hexadecenoyl-CoA <-> (2E)-Hexadecenoyl-CoA  (cytosol)

168. fatty-acid-CoA ligase (octadecenoate transport via vectoral Co-A coupling) (rxn08455), EC 6.2.1.3
   ATP + CoA + H+ + octadecenoate -> PPi + AMP + Octadecenoyl-CoA  (cytosol)

169. Octadecenoyl-coa cis-trans isomerization (rxn09038), EC 5.3.3.8
   Octadecenoyl-CoA <-> (2E)-Octadecenoyl-CoA  (cytosol)

170. 3-hydroxyacyl-CoA dehydratase (3-hydroxyoctadecanoyl-CoA) (rxn08413), EC 4.2.1.17
   H2O + (2E)-Octadecenoyl-CoA -> (S)-3-Hydroxyoctadecanoyl-CoA  (cytosol)

171. 3-hydroxyacyl-CoA dehydrogenase (3-oxooctadecanoyl-CoA) (rxn08700), EC 1.1.1.35
   NAD + (S)-3-Hydroxyoctadecanoyl-CoA <-> NADH + H+ + 3-Oxostearoyl-CoA  (cytosol)

172. Lysophospholipase L1 (2-acylglycerophosphotidate, n-C14:1) (periplasm) (rxn08798), EC 3.1.1.5
   H2O + 1-tetradec-7-enoyl-sn-glycerol 3-phosphate -> H+ + Glycerol-3-phosphate + tetradecenoate  (cytosol)

173. fatty-acid-CoA ligase (tetradecenoate transport via vectoral Co-A coupling) (rxn08451), EC 6.2.1.3
   ATP + CoA + H+ + tetradecenoate -> PPi + AMP + Tetradecenoyl-CoA  (cytosol)

174. tetradecenoyl-coa cis-trans isomerization (rxn09288), EC 5.3.3.8
   Tetradecenoyl-CoA <-> (2E)-Tetradecenoyl-CoA  (cytosol)

175. 1-tetradecanoyl-sn-glycerol 3-phosphate O-acyltransferase (n-C12:0) (rxn08083), EC 2.3.1.51
   Dodecanoyl-ACP + 1-dodecanoyl-sn-glycerol 3-phosphate -> ACP + 1,2-didodecanoyl-sn-glycerol 3-phosphate  (cytosol)

176. Lysophospholipase L1 (2-acylglycerophosphotidate, n-C12:0) (periplasm) (rxn08796), EC 3.1.1.5
   H2O + 1-dodecanoyl-sn-glycerol 3-phosphate -> H+ + Glycerol-3-phosphate + ddca  (cytosol)

177. fatty-acid-CoA ligase (dodecanoate transport via vectoral Co-A coupling) (rxn08449), EC 6.2.1.3
   ATP + CoA + H+ + ddca -> PPi + AMP + Lauroyl-CoA  (cytosol)

178. Glycerone phosphate phosphohydrolase (alkaline optimum) (rxn00743), EC 3.1.3.1
   H2O + Glycerone-phosphate -> Phosphate + H+ + Glycerone  (cytosol)

179. D-Galactose:NAD+ 1-oxidoreductase (rxn00809), EC 1.1.1.21
   NADH + Dulcose -> NAD + 3 H+ + Galactose  (cytosol)

180. D-Galactose:oxygen 6-oxidoreductase (rxn00815), EC 1.1.3.9
   O2 + Galactose -> H2O2 + D-galacto-Hexodialdose  (cytosol)

181. aldose-1-epimerase (rxn08582), EC 5.1.3.3
   beta D-Galactose <-> Galactose  (cytosol)

182. D-Galactose:NADP+ 1-oxidoreductase (rxn00811), EC 1.1.1.21
   NADPH + Dulcose -> NADP + 3 H+ + Galactose  (cytosol)

183. sn-Glycero-3-phospho-1-inositol glycerophosphohydrolase (rxn00889), EC 3.1.4.44, 3.1.4.46
   H2O + sn-glycero-3-Phospho-1-inositol -> Glycerol-3-phosphate + L-Inositol  (cytosol)

184. Phenol sulfate sulfohydrolase (rxn00925), EC 3.1.6.1
   H2O + Arylsulfate -> Sulfate + H+ + Phenol  (cytosol)

185. S-(5-deoxy-D-ribos-5-yl)-L-homocysteine homocysteine-lyase (rxn00955), EC 4.4.1.21
   H2O + S-Ribosylhomocysteine -> D-Ribose + Homocysteine  (cytosol)

186. citrate hydro-lyase (rxn00973), EC 4.2.1.3
   Citrate <-> Isocitrate  (cytosol)

187. Lactose 6-phosphate galactohydrolase (rxn01228), EC 3.2.1.23
   H2O + Lactose-6-phosphate -> Phosphate + H+ + LACT  (cytosol)

188. Lactose galactohydrolase (rxn00816), EC 3.2.1.108, 3.2.1.23
   H2O + LACT -> D-Glucose + Galactose  (cytosol)

189. xylose isomerase (rxn00223), EC 5.3.1.5
   D-Glucose <-> D-Fructose  (cytosol)

190. ATP:D-fructose 6-phosphotransferase (rxn00547), EC 2.7.1.1, 2.7.1.4
   ATP + D-Fructose -> ADP + D-fructose-6-phosphate  (cytosol)

191. Amylomaltase (maltohexaose) (rxn08129), EC 2.4.1.25
   Maltose + Maltohexaose <-> D-Glucose + Maltoheptaose  (cytosol)

192. Glucokinase (rxn09502), EC 2.7.1.2
   ATP + D-Glucose -> ADP + beta-D-Glucose 6-phosphate  (cytosol)

193. beta-glucosidase (methyl-alpha-D-glucoside) (rxn09978), EC 3.2.1.21
   H2O + alpha-Methyl-D-glucoside <-> D-Glucose + Methanol  (cytosol)

194. beta-glucosidase (rxn09979), EC 3.2.1.21
   H2O + beta-Methylglucoside <-> D-Glucose + Methanol  (cytosol)

195. Protein-L-glutamate-O4-methyl-ester acylhydrolase (rxn06196), EC 3.1.1.61
   H2O + Protein glutamate methyl ester <-> H+ + Methanol + Protein glutamate  (cytosol)

196. S-Adenosyl-L-methionine:protein-L-glutamate O-methyltransferase (rxn06195), EC 2.1.1.80
   S-Adenosyl-L-methionine + Protein glutamate -> S-Adenosyl-homocysteine + Protein glutamate methyl ester  (cytosol)

197. S-Adenosyl-L-methionine:uroporphyrin-III C-methyltransferase (rxn02776), EC 2.1.1.107
   2 S-Adenosyl-L-methionine + 2 H+ + Uroporphyrin III <-> 2 S-Adenosyl-homocysteine + Sirohydrochlorin  (cytosol)

198. S-adenosyl-L-methionine:cobalt-factor-II C20-methyltransferase (rxn04046), EC 2.1.1.151
   S-Adenosyl-L-methionine + Cobalt-precorrin 2 <-> S-Adenosyl-homocysteine + H+ + Cobalt-precorrin 3  (cytosol)

199. precorrin-6Y C5,15-methyltransferase (decarboxylating) (rxn04051), EC 2.1.1.132
   2 S-Adenosyl-L-methionine + Cobalt-precorrin 6B <-> CO2 + 2 S-Adenosyl-homocysteine + H+ + Cobalt-precorrin 8  (cytosol)

200. uroporphyrinogen methyltransferase (rxn09557), EC 2.1.1.107
   2 S-Adenosyl-L-methionine + UroporphyrinogenIII <-> 2 S-Adenosyl-homocysteine + 4 H+ + Sirohydrochlorin  (cytosol)

201. sirohydrochlorin ferrochelatase (rxn12221)
   Fe2+ + Sirohydrochlorin <-> 2 H+ + Siroheme  (cytosol)

202. butanoate:NAD+ delta2-oxidoreductase (rxn01237), EC 1.3.1.31
   NADH + H+ + 2-Butenoate -> NAD + Butyrate  (cytosol)

203. Isomaltose 6-alpha-D-glucanohydrolase (rxn01259), EC 3.2.1.10
   H2O + Brachiose -> 2 D-Glucose  (cytosol)

204. N-Acyl-O-acetylneuraminate O-acetylesterase (rxn01321), EC 3.1.1.53
   H2O + N-Acetyl-O-acetylneuraminate -> Acetate + H+ + Neu5Ac  (cytosol)

205. N-Sulfo-D-glucosamine sulfohydrolase (rxn01441), EC 3.10.1.1
   H2O + N-Sulfo-D-glucosamine -> Sulfate + GLUM  (cytosol)

206. 3-Hydroxy-2-methylpropanoate:NAD+ oxidoreductase (rxn01480), EC 1.1.1.31, 1.1.1.35
   NADH + H+ + 3-Oxo-2-methylpropanoate -> NAD + 3-Hydroxyisobutyrate  (cytosol)

207. Pyrimidine-5'-nucleotide phosphoribo(deoxyribo)hydrolase (rxn01562), EC 3.2.2.10
   H2O + Pyrimidine 5'-nucleotide -> 3 H+ + ribose-5-phosphate + Pyrimidine  (cytosol)

208. Purine nucleoside:orthophosphate ribosyltransferase (rxn01684), EC 2.4.2.1
   Phosphate + H+ + Nebularine <-> Purine + Ribose 1-phosphate  (cytosol)

209. Shikimate:NADP+ 5-oxidoreductase (rxn01741), EC 1.1.1.25
   NADPH + H+ + 5-Dehydroshikimate -> NADP + Shikimate  (cytosol)

210. L-Arabinono-1,5-lactone lactonohydrolase (rxn01829), EC 3.1.1.17
   H2O + L-Arabinono-1,5-lactone -> H+ + L-Arabinonate  (cytosol)

211. Lactaldehyde:NAD+ 1-oxidoreductase (rxn01835), EC 1.1.1.21
   NADH + H+ + 2-Oxopropanal -> NAD + Lactaldehyde  (cytosol)

212. Propane-1,2-diol:NAD+ 1-oxidoreductase (rxn01879), EC 1.1.1.21
   NADPH + H+ + Lactaldehyde -> NADP + 1,2-Propanediol  (cytosol)

213. 2-Acyl-sn-glycero-3-phosphocholine acylhydrolase (rxn01982), EC 3.1.1.5
   H2O + 3-Lysolecithin -> Carboxylic acid + H+ + Glycerophosphocholine  (cytosol)

214. D-O-Phosphoserine phosphohydrolase (rxn02046), EC 3.1.3.3
   H2O + D-O-Phosphoserine -> Phosphate + H+ + D-Serine  (cytosol)

215. dTDPglucose 4-epimerase (rxn02138), EC 5.1.3.2
   dTDPglucose <-> dTDP-galactose  (cytosol)

216. 2-Acetolactate methylmutase (rxn02187), EC 5.4.99.3, 1.1.1.86
   2-Oxo-3-hydroxyisovalerate -> ALCTT  (cytosol)

217. 3'-Ribonucleotide phosphohydrolase (rxn02195), EC 3.1.3.6
   H2O + 3'-Ribonucleotide -> Phosphate + H+ + Ribonucleoside  (cytosol)

218. 3',5'-Cyclic-nucleotide 5'-nucleotidohydrolase (rxn02334), EC 3.1.4.17
   H2O + 3',5'-Cyclic nucleotide -> Nucleoside 5'-phosphate  (cytosol)

219. 1-Palmitoylglycerol-3-phosphate:NADP+ oxidoreductase (rxn02410), EC 1.1.1.101
   NADPH + H+ + Palmitoylglycerone phosphate -> NADP + 1-Palmitoylglycerol 3-phosphate  (cytosol)

220. Nucleoside-2',3'-cyclic-phosphate 3'-nucleotidohydrolase (rxn02454), EC 3.1.4.16
   H2O + 2',3'-Cyclic nucleotide -> Nucleoside 3'-phosphate  (cytosol)

221. Hydrogen selenide:NADP+ oxidoreductase (rxn02570), EC 1.8.1.2
   4 NADPH + 2 H+ + Selenite -> 3 H2O + 4 NADP + Selenide  (cytosol)

222. Galactosylglycerol galactohydrolase (rxn02581), EC 3.2.1.23
   H2O + Galactosylglycerol -> Glycerol + Galactose  (cytosol)

223. (S,S)-Butane-2,3-diol:NAD+ oxidoreductase (rxn02632), EC 1.1.1.76
   NAD + (S,S)-2,3-Butanediol <-> NADH + H+ + (S)-Acetoin  (cytosol)

224. Digalactosylceramide galactohydrolase (rxn02822), EC 3.2.1.22
   H2O + Digalactosylceramide -> Galactose + Cerebroside  (cytosol)

225. L-Glutaminyl-peptide gamma-gluramyltransferase (cyclizing) (rxn02849), EC 2.3.2.5
   H+ + L-Glutaminyl-peptide -> NH3 + 5-Oxoprolyl-peptide  (cytosol)

226. N-Acetylmuramoyl-Ala amidohydrolase (rxn02875), EC 3.5.1.28
   H2O + N-Acetylmuramoyl-Ala <-> L-Alanine + N-Acetyl-D-muramoate  (cytosol)

227. N-Acetylmuramoyl-Ala amidohydrolase (rxn14346), EC 3.5.1.28
   H2O + N-Acetylmuramoyl-Ala <-> L-Alanine + N-Acetylmuramate  (cytosol)

228. Trihexosylceramide N-acetylhexosaminohydrolase (rxn02922), EC 3.2.1.52
   H2O + Globoside -> N-Acetyl-D-chondrosamine + Trihexosylceramide  (cytosol)

229. (S)-4-Amino-5-oxopentanoate:NADP+ 5-oxidoreductase (rxn02990), EC 1.2.1.41
   NADP + Phosphate + L-Glutamate1-semialdehyde <-> NADPH + L-Glutamyl 1-phosphate  (cytosol)

230. 1-(1-Alkenyl)-sn-glycero-3-phosphocholine acylhydrolase (rxn03102), EC 3.1.1.5
   H2O + 1-Alkenylglycerophosphocholine -> H+ + Glycerophosphocholine + Alkenate  (cytosol)

231. 11beta-Hydroxyandrost-4-ene-3,17-dione:NADP+ 11-oxidoreductase (rxn03255), EC 1.1.1.146
   NADH + H+ + Adrenosterone -> NAD + 4-Androsten-11beta-ol-3,17-dione  (cytosol)

232. rxn03282, EC 1.1.1.1
   NAD + 5beta-Cholestane-3alpha,7alpha,26-triol <-> NADH + H+ + 3alpha,7alpha-Dihydroxy-5beta-cholestan-26-al  (cytosol)

233. Tetrahydrocorticosterone:NADP+ 11-oxidoreductase (rxn03309), EC 1.1.1.146
   NADH + H+ + 5beta-Pregnane-3alpha,21-diol-11,20-dione -> NAD + Tetrahydrocorticosterone  (cytosol)

234. Bilirubin beta-diglucuronide glucuronosohydrolase (rxn03387), EC 3.2.1.31
   2 H2O + 4 H+ + Bilirubin-bisglucuronoside -> 2 Glucuronate + D-Urobilinogen  (cytosol)

235. Bilirubin beta-diglucuronide glucuronosohydrolase (rxn11641), EC 1.-.-.-, 3.2.1.31
   2 H2O + 6 H+ + Bilirubin-bisglucuronoside + Donor <-> 2 Glucuronate + D-Urobilinogen + Oxidized donor  (cytosol)

236. Undecaprenyl-diphospho-N-acetylmuramoyl-(N-acetylglucosamine)- (rxn03406), EC 6.3.1.2
   ATP + NH3 + Undecaprenyl-diphospho-N-acetylmuramoyl-(N-acetylglucosamine)-L-alanyl-D-glutamyl-L-lysyl-D-alanyl-D-alanine -> ADP + Phosphate + H+ + Undecaprenyl-diphospho-N-acetylmuramoyl-(N-acetylglucosamine)-L-alanyl-D-glutaminyl-L-lysyl-D-alanyl-D-alanine  (cytosol)

237. Undecaprenyl-diphospho-N-acetylmuramoyl-(N-acetylglucosamine)- (rxn03409), EC 6.3.1.2
   ATP + NH3 + Undecaprenyl-diphospho-N-acetylmuramoyl--N-acetylglucosamine-L-ala-D-glu-meso-2-6-diaminopimeloyl-D-ala-D-ala -> ADP + Phosphate + H+ + Undecaprenyl-diphospho-N-acetylmuramoyl-(N-acetylglucosamine)-L-alanyl-D-glutaminyl-meso-2,6-diaminopimeloyl-D-alanyl-D-alanine  (cytosol)

238. Gal-beta1->3GalNAc-beta1->4Gal-beta1->4Glc-beta1->1'Cer (rxn03462), EC 3.2.1.23
   H2O + GA1 -> Galactose + GA2  (cytosol)

239. beta-D-Galactosyl-1,4-beta-D-glucosylceramide (rxn02495), EC 3.2.1.52
   H2O + GA2 -> N-Acetyl-D-chondrosamine + LacCer  (cytosol)

240. Acylneuraminyl hydrolase (rxn03465), EC 3.2.1.18
   H2O + GQ1 -> Neu5Ac + GT1b  (cytosol)

241. rxn03467, EC 3.2.1.18
   H2O + GT1b -> Neu5Ac + GD1b  (cytosol)

242. rxn03548, EC 1.1.1.1
   trans-3-Chloro-2-propene-1-ol -> 2 H+ + 3-Chloroallyl aldehyde  (cytosol)

243. rxn03549, EC 1.1.1.1
   cis-3-Chloro-2-propene-1-ol -> 2 H+ + 3-Chloroallyl aldehyde  (cytosol)

244. beta-D-Galactopyranosyl-(13)-N-acetyl-D-hexosamine:phosphate (rxn03634), EC 2.4.1.211
   Phosphate + H+ + Lacto-N-biose <-> N-Acetyl-D-glucosamine + D-Galactose 1-phosphate  (cytosol)

245. ATP:N-acetyl-D-glucosamine 1-phosphotransferase (rxn13990), EC 2.7.1.162
   ATP + N-Acetyl-D-glucosamine <-> ADP + N-Acetyl-D-glucosamine1-phosphate  (cytosol)

246. N-acetyl-D-glucosamine 1-phosphatase (periplasm) (rxn08038), EC 3.1.3.10
   H2O + N-Acetyl-D-glucosamine1-phosphate -> Phosphate + H+ + N-Acetyl-D-glucosamine  (cytosol)

247. D-galactose 1-phosphatase (rxn08571), EC 3.1.3.10
   H2O + D-Galactose 1-phosphate -> Phosphate + H+ + Galactose  (cytosol)

248. Methylmalonyl-CoA carboxy-lyase (rxn03674), EC 4.1.1.9
   H+ + Methylmalonyl-CoA -> CO2 + Propionyl-CoA  (cytosol)

249. trans-hexaprenyltranstransferase (rxn03891), EC 2.5.1.30
   Isopentenyldiphosphate + all-trans-Hexaprenyl diphosphate -> PPi + all-trans-Heptaprenyl diphosphate  (cytosol)

250. rxn12008, EC 2.5.1.-
   Isopentenyldiphosphate + all-trans-Heptaprenyl diphosphate -> PPi + Farnesylfarnesylgeraniol  (cytosol)

251. (E)-octaprenyl-diphosphate:isopentenyl-diphosphate (rxn05028), EC 2.5.1.11
   Isopentenyldiphosphate + Farnesylfarnesylgeraniol -> PPi + Solanesyl diphosphate  (cytosol)

252. (E)-nonaprenyl-diphosphate:isopentenyl-diphosphatenonaprenyltranstransferase (rxn14012), EC 2.5.1.-
   Isopentenyldiphosphate + Solanesyl diphosphate -> PPi + all trans Decaprenyl diphosphate  (cytosol)

253. di-trans,poly-cis-decaprenyl-diphosphate:isopentenyl-diphosphate (rxn05030), EC 2.5.1.31
   Isopentenyldiphosphate + all trans Decaprenyl diphosphate -> PPi + Bactoprenyl diphosphate  (cytosol)

254. murein polymerizing transglycosylase 2 (three linked units) (rxn08958)
   Undecaprenyl-diphospho-N-acetylmuramoyl--N-acetylglucosamine-L-ala-D-glu-meso-2-6-diaminopimeloyl-D-ala-D-ala + two linked disacharide pentapeptide murein units (uncrosslinked, middle of chain) <-> Bactoprenyl diphosphate + three linked disacharide pentapeptide murein units (uncrosslinked, middle of chain)  (cytosol)

255. murein crosslinking transpeptidase 1A:(A2pm->D-ala) (periplasm) (rxn08889)
   three linked disacharide pentapeptide murein units (uncrosslinked, middle of chain) <-> 2 D-Alanine + three disacharide linked murein units (pentapeptide crosslinked tetrapeptide (A2pm->D-ala) tetrapeptide corsslinked tetrapeptide (A2pm->D-ala)) (middle of chain)  (cytosol)

256. D-alanine:oxygen oxidoreductase (deaminating) (rxn04092), EC 1.4.3.3, 1.4.3.19
   H2O + O2 + D-Alanine -> NH3 + Pyruvate + H2O2  (cytosol)

257. murein D,D-carboxypeptidase (murein5px4p) (periplasm) (rxn08890), EC 3.4.16.4
   H2O + two disacharide linked murein units, pentapeptide crosslinked tetrapeptide (A2pm->D-ala) (middle of chain) <-> D-Alanine + two disacharide linked murein units, tetrapeptide corsslinked tetrapeptide (A2pm->D-ala) (middle of chain)  (cytosol)

258. murein D,D-carboxypeptidase (murein5px4px4p) (periplasm) (rxn08891), EC 3.4.16.4
   H2O + three disacharide linked murein units (pentapeptide crosslinked tetrapeptide (A2pm->D-ala) tetrapeptide corsslinked tetrapeptide (A2pm->D-ala)) (middle of chain) <-> D-Alanine + three disacharide linked murein units (tetrapeptide crosslinked tetrapeptide (A2pm->D-ala) & tetrapeptide corsslinked tetrapeptide (A2pm->D-ala)) (middle of chain)  (cytosol)

259. murein D,D-carboxypeptidase (murein5p5p) (periplasm) (rxn08892), EC 3.4.16.4
   H2O + two linked disacharide pentapeptide murein units (uncrosslinked, middle of chain) <-> D-Alanine + two linked disacharide pentapeptide and tetrapeptide murein units (uncrosslinked, middle of chain)  (cytosol)

260. murein D,D-carboxypeptidase (murein5p4p) (periplasm) (rxn08893), EC 3.4.16.4
   H2O + two linked disacharide pentapeptide and tetrapeptide murein units (uncrosslinked, middle of chain) <-> D-Alanine + two linked disacharide tetrapeptide murein units (uncrosslinked, middle of chain)  (cytosol)

261. murein D,D-carboxypeptidase (murein5p3p) (periplasm) (rxn08894), EC 3.4.16.4
   H2O + two linked disacharide pentapeptide and tripeptide murein units (uncrosslinked, middle of chain) <-> D-Alanine + two linked disacharide tetrapeptide and tripeptide murein units (uncrosslinked, middle of chain)  (cytosol)

262. murein L,D-carboxypeptidase (murein4p4p) (periplasm) (rxn08927), EC 3.4.17.13
   H2O + two linked disacharide tetrapeptide murein units (uncrosslinked, middle of chain) <-> D-Alanine + two linked disacharide tetrapeptide and tripeptide murein units (uncrosslinked, middle of chain)  (cytosol)

263. murein L,D-carboxypeptidase (murein4p3p) (periplasm) (rxn08929), EC 3.4.17.13
   H2O + two linked disacharide tetrapeptide and tripeptide murein units (uncrosslinked, middle of chain) <-> D-Alanine + two linked disacharide tripeptide murein units (uncrosslinked, middle of chain)  (cytosol)

264. D-alanine-poly(phosphoribitol) ligase (rxn10191), EC 6.1.1.13
   45 ATP + 45 D-Alanine + Prenol-45n teichoic acid -> 45 PPi + 45 AMP + Prenol-45n teichoic acid-alanine substituted  (cytosol)

265. Teichoic acid (D-alanine substituted) export (rxn10196), EC 3.6.3.40
   Prenol-45n teichoic acid-alanine substituted + Peptidoglycan polymer (n-1 subunits) -> Undecaprenylphosphate + glycerol teichoic acid (n=45), linked, D-ala substituted  (cytosol)

266. murein D,D-endopeptidase (murein5px4p) (periplasm) (rxn08897)
   H2O + two disacharide linked murein units, pentapeptide crosslinked tetrapeptide (A2pm->D-ala) (middle of chain) <-> two linked disacharide pentapeptide and tetrapeptide murein units (uncrosslinked, middle of chain)  (cytosol)

267. rxn04286
   dTDP-4-oxo-6-deoxy-D-glucose <-> dTDP-3-oxo-6-deoxy-D-glucose  (cytosol)

268. CoA:NADP+ oxidoreductase (rxn04960), EC 1.8.1.14
   NADPH + H+ + CoA-disulfide -> NADP + 2 CoA  (cytosol)

269. 5'-ribonucleotide phosphohydrolase (rxn05050), EC 3.1.3.5
   H2O + 5'-Ribonucleotide -> Phosphate + H+ + Ribonucleoside  (cytosol)

270. S-prenyl-L-cysteine:oxygen oxidoreductase (rxn05089), EC 1.8.3.5
   H2O + O2 + Prenyl-L-cysteine -> H2O2 + L-Cysteine + Prenal  (cytosol)

271. FACOAL140(ISO) (rxn05247), EC 6.2.1.3
   ATP + CoA + H+ + fa1 -> PPi + AMP + fa1coa  (cytosol)

272. FACOAL150(anteiso) (rxn05248), EC 6.2.1.3
   ATP + CoA + H+ + fa4 -> PPi + AMP + fa4coa  (cytosol)

273. FACOAL150(ISO) (rxn05249), EC 6.2.1.3
   ATP + CoA + H+ + fa3 -> PPi + AMP + fa3coa  (cytosol)

274. FACOAL160(ISO) (rxn05250), EC 6.2.1.3
   ATP + CoA + H+ + fa6 -> PPi + AMP + fa6coa  (cytosol)

275. FACOAL170(anteiso) (rxn05251), EC 6.2.1.3
   ATP + CoA + H+ + fa12 -> PPi + AMP + fa12coa  (cytosol)

276. FACOAL170(ISO) (rxn05252), EC 6.2.1.3
   ATP + CoA + H+ + fa11 -> PPi + AMP + fa11coa  (cytosol)

277. Dinucleotide nucleotidohydrolase (rxn05763), EC 3.6.1.9
   H2O + Dinucleotide -> 2 Mononucleotide  (cytosol)

278. Secondary_alcohol:NAD+ oxidoreductase (rxn05872), EC 1.1.1.1
   NADH + H+ + Ketone -> NAD + Secondary alcohol  (cytosol)

279. primary_alcohol:NADP+ oxidoreductase (rxn05873), EC 1.1.1.2, 1.1.1.71
   NADPH + H+ + RCHO -> NADP + 1-Alcohol  (cytosol)

280. Orthophosphoric-monoester phosphohydrolase (alkaline optimum) (rxn05874), EC 3.1.3.1, 3.1.3.2
   H2O + Phosphate monoester -> Phosphate + Alcohol + H+  (cytosol)

281. Carboxylic-ester hydrolase (rxn05878), EC 3.1.1.1
   H2O + Carboxylic ester -> Carboxylic acid + Alcohol + H+  (cytosol)

282. L-Histidinal:NAD+ oxidoreductase (rxn05934), EC 1.1.1.23
   2 NADH + H+ + L-Histidine -> H2O + 2 NAD + L-Histidinal  (cytosol)

283. 2-Lysophosphatidylcholine acylhydrolase (rxn05962), EC 3.1.1.5
   2 H2O + Lecithin -> 2 Carboxylic acid + 2 H+ + Glycerophosphocholine  (cytosol)

284. D-Amino-acid:oxygen oxidoreductase (deaminating) (rxn05978), EC 1.4.3.3
   H2O + O2 + H+ + D-Amino acid -> NH3 + H2O2 + 2-Oxo acid  (cytosol)

285. rxn05778, EC 1.4.1.1, 1.4.1.2, 1.4.1.3, 1.4.1.4, 1.4.1.5, 1.4.1.7, 1.4.1.8, 1.4.1.9, 1.4.1.10, 1.4.1.12, 1.4.1.15, 1.4.1.19, 1.4.1.20
   NADH + NH3 + 2-Oxo acid -> H2O + NAD + alpha-Amino acid  (cytosol)

286. rxn07053, EC 1.4.3.1, 1.4.3.2, 1.4.3.3, 1.4.3.7, 1.4.3.11
   H2O + O2 + H+ + alpha-Amino acid -> NH3 + H2O2 + 2-Oxo acid  (cytosol)

287. rxn05779, EC 1.4.1.1, 1.4.1.2, 1.4.1.3, 1.4.1.4, 1.4.1.5, 1.4.1.7, 1.4.1.8, 1.4.1.9, 1.4.1.10, 1.4.1.12, 1.4.1.15, 1.4.1.19, 1.4.1.20
   NADPH + NH3 + 2-Oxo acid -> H2O + NADP + alpha-Amino acid  (cytosol)

288. L-Ornithine:2-oxo-acid aminotransferase (rxn05981), EC 2.6.1.13
   Ornithine + 2-Oxo acid <-> H+ + L-Glutamate5-semialdehyde + L-Amino acid  (cytosol)

289. glutamate-5-semialdehyde dehydrogenase (rxn09412), EC 1.2.1.41
   NADH + L-Glutamyl 5-phosphate <-> NAD + Phosphate + L-Glutamate5-semialdehyde  (cytosol)

290. triacylglycerol acylhydrolase (rxn05990), EC 3.1.1.3, 3.1.1.34, 3.1.1.79
   H2O + Triglyceride -> Carboxylic acid + H+ + 1,2-Diacyl-sn-glycerol  (cytosol)

291. 1,2-Diacyl-sn-glycerol acylhydrolase (rxn06218), EC 3.1.1.3
   H2O + 1,2-Diacyl-sn-glycerol -> Carboxylic acid + H+ + 2-Glyceride  (cytosol)

292. NADH:ubiquinone oxidoreductase (rxn06108), EC 1.6.5.3
   NADH + H+ + Q -> NAD + QH2  (cytosol)

293. ATP:protein-L-histidine N(pi)-phosphotransferase (rxn06197), EC 2.7.13.1
   ADP + H+ + Protein N-pros-phosphohistidine -> ATP + Protein histidine  (cytosol)

294. N-Acyl-D-glucosamine 6-phosphate 2-epimerase (rxn06240), EC 5.1.3.9
   N-Acyl-D-mannosamine 6-phosphate <-> N-Acyl-D-glucosamine 6-phosphate  (cytosol)

295. rxn06285, EC 2.1.1.72
   S-Adenosyl-L-methionine + DNA adenine -> S-Adenosyl-homocysteine + H+ + DNA 6-methylaminopurine  (cytosol)

296. alpha-L-fucoside fucohydrolase (rxn06328), EC 3.2.1.51
   H2O + alpha-L-Fucoside -> Alcohol + L-Fucose  (cytosol)

297. 11beta-Hydroxysteroid:NADP+ 11-oxidoreductase (rxn06341), EC 1.1.1.146
   NADPH + H+ + 11-Oxosteroid -> NADP + 11beta-Hydroxysteroid  (cytosol)

298. (3R)-3-Hydroxyacyl-CoA hydro-lyase (rxn06347), EC 4.2.1.17
   (R)-3-Hydroxyacyl-CoA <-> H2O + cis-2,3-Dehydroacyl-CoA  (cytosol)

299. rxn06394, EC 3.2.1.18
   H2O + GM3 -> Neu5Ac + LacCer  (cytosol)

300. Hydrogen selenide:NADP+ oxidoreductase (rxn06418), EC 1.8.1.2
   3 NADP + 9 H+ + Selenite -> 3 H2O + 3 NADPH + Selenide  (cytosol)

301. tRNA-guanine:queuine tRNA-ribosyltransferase (rxn06485), EC 2.4.2.29
   Base Q + tRNA guanine -> H+ + Guanine + tRNA queuine  (cytosol)

302. Monoamide of a dicarboxylic acid amidohydrolase (rxn06489), EC 3.5.1.3
   H2O + Monoamide of a dicarboxylic acid -> NH3 + Dicarboxylate  (cytosol)

303. Monocarboxylic acid amide amidohydrolase (rxn06522), EC 3.5.1.4
   H2O + Monocarboxylic acid amide -> NH3 + Carboxylic acid  (cytosol)

304. NADH:protein-disulfide oxidoreductase (rxn06525), EC 1.8.1.8
   NAD + Protein dithiol -> NADH + H+ + Protein disulfide  (cytosol)

305. NADPH:protein-disulfide oxidoreductase (rxn06526), EC 1.8.1.8
   NADP + Protein dithiol <-> NADPH + H+ + Protein disulfide  (cytosol)

306. UDPglucose:poly(glycerol-phosphate) alpha-D-glucosyltransferase (rxn06565), EC 2.4.1.52
   UDP-glucose + (Glycerophosphate)n <-> UDP + alpha-D-Glucosylpoly(glycerol phosphate)  (cytosol)

307. GDP-L-fucose:beta-D-galactosyl-R 2-fucosyltransferase (rxn06581), EC 2.4.1.69
   GDP-L-fucose + beta-D-Galactosyl-R <-> GDP + alpha-L-Fucosyl-1,2-beta-D-galactosyl-R  (cytosol)

308. S-(2-Hydroxyacyl)glutathione hydrolase (rxn06584), EC 3.1.2.6
   H2O + S-(2-Hydroxyacyl)glutathione -> GSH + 2-Hydroxy carboxylate  (cytosol)

309. Aminoacyl-tRNA aminoacylhydrolase (rxn06624), EC 3.1.1.29
   H2O + N-Substituted aminoacyl-tRNA -> H+ + tRNA + N-Substituted amino acid  (cytosol)

310. Digalactosyl-diacylglycerol galactohydrolase (rxn06701), EC 3.2.1.22
   H2O + DGDG -> Galactose + MGDG  (cytosol)

311. Biotin:apo-[acetyl-CoA:carbondioxide ligase (ADP-forming)] ligase (rxn06726), EC 6.3.4.15
   ATP + H+ + BIOT + Apo-[acetyl-CoA carboxylase] -> PPi + AMP + Holo-[acetyl-CoA carboxylase]  (cytosol)

312. rxn06760, EC 3.2.1.18
   H2O + GD1a -> Neu5Ac + GM1  (cytosol)

313. D-Galactosyl-N-acetyl-D-galactosaminyl-(N-acetylneuraminyl)-D- (rxn06751), EC 3.2.1.23
   H2O + GM1 -> Galactose + GM2  (cytosol)

314. rxn06752, EC 3.2.1.18
   H2O + GM2 -> Neu5Ac + GA2  (cytosol)

315. Formate acetyltransferase-glycine (rxn06768), EC 1.97.1.4
   S-Adenosyl-L-methionine + Dihydroflavodoxin + [Formate C-acetyltransferase]-glycine <-> L-Methionine + 5'-Deoxyadenosine + Flavodoxin semiquinone + [Formate C-acetyltransferase]-glycin-2-yl radical  (cytosol)

316. L-methionine:thioredoxin-disulfide S-oxidoreductase (rxn07437), EC 1.8.4.11, 1.8.4.13
   H2O + L-Methionine + trdox <-> trdrd + L-Methionine (S)-S-oxide  (cytosol)

317. cysteine synthase (Thiosulfate) (rxn05733), EC 4.2.99.8, 2.5.1.47, 2.5.1.49
   H2S2O3 + O-Acetyl-L-serine + trdrd -> Acetate + Sulfite + L-Cysteine + trdox  (cytosol)

318. peptide-L-methionine:thioredoxin-disulfide S-oxidoreductase (rxn06595), EC 1.8.4.11
   H2O + trdox + Peptide-L-methionine <-> trdrd + Peptide-L-methionine (S)-S-oxide  (cytosol)

319. peptide-methionine:thioredoxin-disulfide S-oxidoreductase (rxn07438), EC 1.8.4.12
   H2O + trdox + Peptide-L-methionine <-> trdrd + Peptide-L-methionine (R)-S-oxide  (cytosol)

320. L-methionine:thioredoxin-disulfide S-oxidoreductase [L-methionine (rxn07439), EC 1.8.4.14
   H2O + L-Methionine + trdox <-> trdrd + L-Methionine (R)-S-oxide  (cytosol)